rosmarinic acid biosynthesis II

Organism: Oryza sativa japonica
Source: OryzaCyc PMN 17 (computationally predicted pathway/genome database)

Steps:
1. 5,6,7,8-tetrahydrobiopterin + L-tyrosine + dioxygen => L-dopa + 4a-hydroxy-L-erythro-5,6,7,8-tetrahydrobiopterin (EC 1.14.16.2; TYROSINE-3-MONOOXYGENASE-RXN)
   no enzyme is linked to this step in the database
2. L-dopa + 2-oxoglutarate <=> 3-(3,4-dihydroxyphenyl)pyruvate + L-glutamate (EC 2.6.1.49; 2.6.1.49-RXN)
   no enzyme is linked to this step in the database
3. 3-(3,4-dihydroxyphenyl)pyruvate + NAD(P)H + H+ => (R)-3-(3,4-dihydroxyphenyl)lactate + NAD(P)+ (EC 1.1.1.237; RXN-7632)
   enzyme: hydroxyphenylpyruvate reductase, encoded by Os04g0106400, Os04g0107200, Os04g0107300, Os11g0229100, Os04g0107500, Os01g0228600, Os08g0445500, Os07g0597500
4. (R)-3-(3,4-dihydroxyphenyl)lactate + (E)-caffeoyl-CoA => (R)-rosmarinate + coenzyme A (EC 2.3.1.140; RXN-7633)
   no enzyme is linked to this step in the database

Genes (8): Os04g0106400, Os04g0107200, Os04g0107300, Os11g0229100, Os04g0107500, Os01g0228600, Os08g0445500, Os07g0597500

Identifier: PWY-5049
Pathway class: Rosmarinate Biosynthesis
Part of: superpathway of rosmarinic acid biosynthesis
Linked pathways: L-tyrosine -> rosmarinic acid biosynthesis I -> L-tyrosine biosynthesis II
References: PMID 12482446, 12721853, 16133208, 11943155, 5484678, 15284489, 7948897

Summary:
Supporting evidence for this pathway in Oryza sativa Japonica Group: Enzyme(s) that catalyzes one or more of the key reactions in this pathway were predicted in Oryza sativa Japonica Group. Summary from MetaCyc: General Background Rosmarinic acid (RA) is an ester of caffeate and (R)-3-(3,4-dihydroxyphenyl)lactate. It is widely spread in species of the Lamiaceae and Boraginaceae [PMID 12482446] and also occurs in some lower plants such as ferns and hornworts [PMID 12721853]. It was first isolated in 1958 from rosemary (Salvia rosmarinus), which is the source of its name. The 3'-O-β-glucoside of RA (rosmarinic acid 3'-O-β-glucoside) has been identified in the hornwort Anthoceros agrestis [PMID 16133208], where it accumulates up to 1% of the cell dry weight. Other rosmarinic acid derivatives of biological importance are lithospermic acid, a conjugate of rosmarinic acid and caffeic acid, and lithospermic acid BFRAME: TAX-34256| [PMID 5484678] confirming the involvement of two parallel pathways for the making of rosmarinic acid. The metabolic origin for the formation of the two crucial compounds coumaroyl-CoA and 4-hydroxyphenyllactate were identified as L-phenylalanine and L-tyrosine respectively. Further research led to the clarification of the biosynthetic route in Solenostemon scutellarioides [PMID 12482446]. About This Pathway The most experimental support for the RA biosynthesis has been obtained from species of the Lamiaceae family elucidating the detailed enzymatic steps resulting in the formation of RA (rosmarinic acid biosynthesis I). However, several enzymes of this pathway possess the ability to convert different substrates with comparable efficiency indicating that the production of rosmarinic acid may also be accomplished via a pathway variant (this pathway). Two crucial steps in the RA biosynthetic route comprise the reduction of 4-hydroxyphenylpyruvate to 4-hydroxyphenyllactate (hydroxyphenylpyruvate reductase - [PMID 15284489]) and the subsequent connection of this RA intermediate with coumaroyl-CoA in a transesterification reaction catalyzed by rosmarinic acid synthase. In addition to their usual monohydroxylated substrates, both enzymes convert readily the corresponding dihydroxylated substrates to 3,4-dihydroxyphenyllactic acid (DHPL) [PMID 15284489] and rosmarinic acid respectively. The enzyme catalyzing the entry step into this potential pathway is tyrosine hydroxylase (EC 1.14.16.2) and has been purified from Portulaca grandiflora. The formation of L-3,4-dihydroxyphenylalanine (DOPA) can also be accomplished by the action of polyphenol oxidases (EC 1.10.3.1) (e.g. [PMID 7948897]). The following reaction (transamination to 3,4-dihydroxypyruvate) has been found to be occurring in animals and bacteria but remains to be validated for plants. It is not known precisely at what stage in the rosmarinic acid biosynthesis the two hydroxygroups in the 3- and 3'-position of the phenolic rings are introduced. At present the depicted pathway can not be ruled out but it is more likely that the major biogenesis of RA proceeds via the pathway described in rosmarinic acid biosynthesis I.
